Molybdopterin biosynthesis in Pyrobaculum oguniense TE7

Class: Cofactor biosynthesis. Proteins placed by automatic annotation (unreviewed entries).

Member: molybdopterin molybdotransferase (EC 2.10.1.1). Genes: Pogu_0271 (H6Q6R5)
  adenylyl-molybdopterin + molybdate = Mo-molybdopterin + AMP + H(+) [RHEA:35047]
Member: GTP 3',8-cyclase (EC 4.1.99.22). Genes: moaA (Pogu_2432, H6QDB6)
  GTP + AH2 + S-adenosyl-L-methionine = (8S)-3',8-cyclo-7,8-dihydroguanosine 5'-triphosphate + 5'-deoxyadenosine + L-methionine + A + H(+) [RHEA:49576]
Other members. Genes: Pogu_0272 (H6Q6R9), Pogu_2441 (H6QDC3)
